adenosine ribonucleotides de novo biosynthesis

Organism: Volvox carteri
Source: VcarteriCyc enzyme list, placed on PMN pathways by enzyme name (computationally predicted pathway/genome database)

Identifier: PWY-7219
Pathway class: Purine Riboucleotide De Novo Biosynthesis
Part of: superpathway of purine nucleotides de novo biosynthesis I; superpathway of adenosine nucleotides de novo biosynthesis I
Linked pathways: IMP -> Inosine-5'-phosphate Biosynthesis; L-aspartate -> L-aspartate biosynthesis; ADP -> ATP biosynthesis -> adenosine deoxyribonucleotides de novo biosynthesis I
Evidence in the reference record: experimental

Summary (from the reference record of this pathway):
The first purine nucleotide that is synthesized de novo is IMP (IMP). IMP is converted to adenylo-succinate by the enzyme adenylosuccinate synthetase, and the later is converted to the first adenosine nucleotide, AMP (AMP), by the action of adenylosuccinate lyase. AMP is phosphorylated to ADP and subsequently to ATP. The first reaction is catalyzed by adenylate kinase. Reactions that convert ADP to ATP are numerous and found in multiple pathways, including fueling pathways such as anaerobic respiration, TCA-cycle based aerobic respiration, fermentation, and glycolysis. However, a major source for this conversion is the ATP synthase complex, which is membrane bound and utilizes the proton gradient across membranes to phosphorylate ADP. This is the reaction depicted in this pathway. ADP can also be converted to the deoxy form. In bacterial systems genetic studies indicate that the majority of de novo purine biosynthetic genes are unlinked but may act as a single unit of regulation controlled by the `purR' repressor protein [PMID 2404765].

Reactions in order:
1. L-aspartate + IMP + GTP => adenylosuccinate + phosphate + GDP + 2 H+ (EC 6.3.4.4; ADENYLOSUCCINATE-SYNTHASE-RXN)
   enzyme: adenylosuccinate synthetase, encoded by Vocar.0006s0094
2. adenylosuccinate => AMP + fumarate (EC 4.3.2.2; AMPSYN-RXN)
   enzyme: adenylosuccinate lyase, encoded by Vocar.0028s0098
3. ATP + AMP <=> 2 ADP (EC 2.7.4.3; ADENYL-KIN-RXN)
   enzyme: adenylate kinase, encoded by Vocar.0053s0013, Vocar.0045s0064, Vocar.0001s1082, Vocar.0003s0147, Vocar.0031s0024, Vocar.0001s0931, Vocar.0031s0061, Vocar.0004s0470, Vocar.0077s0005

Genes (11): Vocar.0006s0094, Vocar.0028s0098, Vocar.0053s0013, Vocar.0045s0064, Vocar.0001s1082, Vocar.0003s0147, Vocar.0031s0024, Vocar.0001s0931, Vocar.0031s0061, Vocar.0004s0470, Vocar.0077s0005
